Glyoxylate cycle in Bradyrhizobium huanghuaihaiense

Class: Carbohydrate metabolism. Proteins placed by automatic annotation (unreviewed entries).

Sub-pathway: (S)-malate from isocitrate
Step 2 of 2: malate synthase (EC 2.3.3.9). Genes: glcB (IQ16_00035, A0A562S4A7)
  glyoxylate + acetyl-CoA + H2O = (S)-malate + CoA + H(+) [RHEA:18181]
